EMBL GEMs Spiroplasma eriocheiris DSM 21848: Alanine and Aspartate Metabolism
Organism: Spiroplasma eriocheiris DSM 21848
4 reactions and 2 genes.
The model file names no subsystems; reactions are grouped by the subsystem or pathway that their identifiers have in BiGG, VMH, KEGG or MetaCyc, so a group may be only a fragment of its pathway.

1. Alanine racemase (ALAR), EC 5.1.1.1
   L-Alanine <=> D-Alanine  (cytosol)

2. E L-alanine-alpha-keto acid aminotransferase (ASPTA6), EC 2.6.1.12
   L-Alanine + Oxaloacetate <=> L-Aspartate + Pyruvate  (cytosol)

3. Asparagine synthetase (ASNS2), EC 6.3.1.1
   L-Aspartate + ATP + Ammonium => AMP + L-Asparagine + H+ + Diphosphate  (cytosol)
   Genes: WP_047790932.1

4. L-asparaginase (ASNN), EC 3.5.1.38
   L-Asparagine + H2O => L-Aspartate + Ammonium  (cytosol)
   Genes: WP_047790911.1